MapMan bin: Solute transport > channels > VIC superfamily > voltage-gated potassium cation channel (AKT/SKOR/GORK)
Species: Solanum lycopersicum
Database: MapMan bin assignment (MapMan store resource 539)
Identifier: 24.3.2.2
Parent bin: Solute transport > channels > VIC superfamily

Genes assigned to this bin (12):
LKT1, LOC101246498, LOC101248180, LOC101251722, LOC101261545, LOC101261839, LOC101261922, LOC101263942, LOC101264389, LOC101266436, Solyc02g005602, Solyc08g068000
